Glycosylphosphatidylinositol-anchor biosynthesis in Neospora caninum

Class: Glycolipid biosynthesis. Proteins placed by automatic annotation (unreviewed entries).

Other members. Genes: NCLIV_007520 (F0V953), NCLIV_009460 (F0V9Q0), NCLIV_017280 (F0VDZ3), NCLIV_028260 (F0VH43), NCLIV_032160 (F0VI68), NCLIV_036430 (F0VJF0), NCLIV_054210 (F0VMP8), NCLIV_068300 (F0VRQ8)
